Organism: Oryza nivara
Source: PlantRegMap
Method: promoter scan with the factor's binding motif, no further support

Genes with the motif in their promoter (1837):
EPlONIG00000000020, EPlONIG00000000044, EPlONIG00000000046, EPlONIG00000000049, EPlONIG00000000051, EPlONIG00000000052, EPlONIG00000000060, EPlONIG00000000081, EPlONIG00000000087, EPlONIG00000000107, EPlONIG00000000116, EPlONIG00000000126, EPlONIG00000000157, EPlONIG00000000160, EPlONIG00000000172, EPlONIG00000000193, EPlONIG00000000206, EPlONIG00000000221, EPlONIG00000000227, EPlONIG00000000234, EPlONIG00000000235, EPlONIG00000000241, EPlONIG00000000257, EPlONIG00000000258, EPlONIG00000000259,
EPlONIG00000000269, EPlONIG00000000282, EPlONIG00000000288, EPlONIG00000000330, EPlONIG00000000333, EPlONIG00000000366, EPlONIG00000000370, EPlONIG00000000406, EPlONIG00000000452, EPlONIG00000000456, EPlONIG00000000482, EPlONIG00000000496, EPlONIG00000000519, EPlONIG00000000537, EPlONIG00000000610, EPlONIG00000000656, EPlONIG00000000657, EPlONIG00000000695, EPlONIG00000000697, EPlONIG00000000737, EPlONIG00000000769, EPlONIG00000000777, EPlONIG00000000781, EPlONIG00000000785, EPlONIG00000000790,
EPlONIG00000000792, EPlONIG00000000796, EPlONIG00000000804, EPlONIG00000000822, EPlONIG00000000825, EPlONIG00000000847, EPlONIG00000000858, EPlONIG00000000890, EPlONIG00000000936, EPlONIG00000000943, EPlONIG00000000982, EPlONIG00000000985, EPlONIG00000000990, EPlONIG00000001014, EPlONIG00000001015, EPlONIG00000001017, EPlONIG00000001026, EPlONIG00000001035, EPlONIG00000001063, EPlONIG00000001072, EPlONIG00000001091, EPlONIG00000001127, EPlONIG00000001195, EPlONIG00000001216, EPlONIG00000001237,
EPlONIG00000001246, EPlONIG00000001256, EPlONIG00000001257, EPlONIG00000001277, EPlONIG00000001290, EPlONIG00000001294, EPlONIG00000001299, EPlONIG00000001317, EPlONIG00000001319, EPlONIG00000001320, EPlONIG00000001336, EPlONIG00000001361, EPlONIG00000001371, EPlONIG00000001389, EPlONIG00000001390, EPlONIG00000001391, EPlONIG00000001399, EPlONIG00000001404, EPlONIG00000001408, EPlONIG00000001428, EPlONIG00000001430, EPlONIG00000001431, EPlONIG00000001436, EPlONIG00000001444, EPlONIG00000001477,
EPlONIG00000001478, EPlONIG00000001480, EPlONIG00000001499, EPlONIG00000001507, EPlONIG00000001508, EPlONIG00000001538, EPlONIG00000001559, EPlONIG00000001580, EPlONIG00000001599, EPlONIG00000001602, EPlONIG00000001612, EPlONIG00000001617, EPlONIG00000001635, EPlONIG00000001641, EPlONIG00000001650, EPlONIG00000001658, EPlONIG00000001777, EPlONIG00000001820, EPlONIG00000001889, ONIVA01G00040, ONIVA01G00190, ONIVA01G00260, ONIVA01G00590, ONIVA01G00690, ONIVA01G00730,
ONIVA01G00860, ONIVA01G01170, ONIVA01G01680, ONIVA01G01880, ONIVA01G02400, ONIVA01G02460, ONIVA01G02580, ONIVA01G02590, ONIVA01G02600, ONIVA01G02860, ONIVA01G03120, ONIVA01G03140, ONIVA01G03410, ONIVA01G03420, ONIVA01G03480, ONIVA01G03510, ONIVA01G03780, ONIVA01G03840, ONIVA01G03860, ONIVA01G03880, ONIVA01G03920, ONIVA01G04290, ONIVA01G04470, ONIVA01G04750, ONIVA01G04860,
ONIVA01G04970, ONIVA01G05230, ONIVA01G05380, ONIVA01G05960, ONIVA01G06850, ONIVA01G06980, ONIVA01G07370, ONIVA01G07550, ONIVA01G07560, ONIVA01G07580, ONIVA01G07610, ONIVA01G07620, ONIVA01G07920, ONIVA01G08440, ONIVA01G08730, ONIVA01G08920, ONIVA01G08970, ONIVA01G09170, ONIVA01G09410, ONIVA01G09580, ONIVA01G09820, ONIVA01G10430, ONIVA01G10850, ONIVA01G11010, ONIVA01G11050,
ONIVA01G11210, ONIVA01G11280, ONIVA01G11420, ONIVA01G11540, ONIVA01G11550, ONIVA01G11750, ONIVA01G11780, ONIVA01G12140, ONIVA01G12410, ONIVA01G12450, ONIVA01G12500, ONIVA01G12610, ONIVA01G12830, ONIVA01G12990, ONIVA01G13220, ONIVA01G14100, ONIVA01G14140, ONIVA01G14220, ONIVA01G14340, ONIVA01G14990, ONIVA01G15000, ONIVA01G15010, ONIVA01G15130, ONIVA01G15260, ONIVA01G15460,
ONIVA01G15550, ONIVA01G15900, ONIVA01G16000, ONIVA01G16080, ONIVA01G16450, ONIVA01G16540, ONIVA01G17470, ONIVA01G17980, ONIVA01G18000, ONIVA01G18030, ONIVA01G18180, ONIVA01G18450, ONIVA01G18640, ONIVA01G18650, ONIVA01G18890, ONIVA01G19150, ONIVA01G19310, ONIVA01G19980, ONIVA01G20020, ONIVA01G20080, ONIVA01G20280, ONIVA01G20660, ONIVA01G20840, ONIVA01G21310, ONIVA01G21430,
ONIVA01G21440, ONIVA01G21500, ONIVA01G21510, ONIVA01G21660, ONIVA01G21670, ONIVA01G21680, ONIVA01G22000, ONIVA01G22460, ONIVA01G22720, ONIVA01G22860, ONIVA01G23200, ONIVA01G23520, ONIVA01G24000, ONIVA01G24070, ONIVA01G24080, ONIVA01G24110, ONIVA01G24120, ONIVA01G24310, ONIVA01G24610, ONIVA01G24720, ONIVA01G24790, ONIVA01G24930, ONIVA01G25350, ONIVA01G25660, ONIVA01G25770,
ONIVA01G25950, ONIVA01G25980, ONIVA01G26140, ONIVA01G26500, ONIVA01G27070, ONIVA01G27100, ONIVA01G27310, ONIVA01G27390, ONIVA01G27640, ONIVA01G28320, ONIVA01G28440, ONIVA01G28520, ONIVA01G28780, ONIVA01G28870, ONIVA01G29270, ONIVA01G29870, ONIVA01G29880, ONIVA01G30030, ONIVA01G30070, ONIVA01G30260, ONIVA01G30350, ONIVA01G30580, ONIVA01G30760, ONIVA01G31060, ONIVA01G31210,
ONIVA01G31330, ONIVA01G31840, ONIVA01G32030, ONIVA01G32040, ONIVA01G32420, ONIVA01G32430, ONIVA01G32530, ONIVA01G32660, ONIVA01G32880, ONIVA01G32910, ONIVA01G33360, ONIVA01G33380, ONIVA01G33390, ONIVA01G33540, ONIVA01G33870, ONIVA01G34590, ONIVA01G34700, ONIVA01G35060, ONIVA01G35090, ONIVA01G36070, ONIVA01G36560, ONIVA01G36570, ONIVA01G36970, ONIVA01G37020, ONIVA01G38270,
ONIVA01G38520, ONIVA01G38570, ONIVA01G39150, ONIVA01G40310, ONIVA01G40980, ONIVA01G41070, ONIVA01G41360, ONIVA01G41380, ONIVA01G41860, ONIVA01G42040, ONIVA01G42060, ONIVA01G42160, ONIVA01G42270, ONIVA01G42350, ONIVA01G42710, ONIVA01G42720, ONIVA01G42770, ONIVA01G43170, ONIVA01G43300, ONIVA01G43490, ONIVA01G43520, ONIVA01G43970, ONIVA01G44000, ONIVA01G44070, ONIVA01G44660,
ONIVA01G44820, ONIVA01G45090, ONIVA01G45160, ONIVA01G45390, ONIVA01G45730, ONIVA01G45940, ONIVA01G45950, ONIVA01G46270, ONIVA01G46350, ONIVA01G46460, ONIVA01G46550, ONIVA01G46630, ONIVA01G47350, ONIVA01G47400, ONIVA01G47610, ONIVA01G47720, ONIVA01G47800, ONIVA01G48440, ONIVA01G48470, ONIVA01G48600, ONIVA01G49010, ONIVA01G49140, ONIVA01G49810, ONIVA01G50480, ONIVA01G50610,
ONIVA01G50910, ONIVA01G51170, ONIVA01G51180, ONIVA01G51190, ONIVA01G51490, ONIVA01G51620, ONIVA01G51760, ONIVA01G51960, ONIVA01G52160, ONIVA02G00240, ONIVA02G00340, ONIVA02G00810, ONIVA02G00820, ONIVA02G01120, ONIVA02G01220, ONIVA02G01550, ONIVA02G01920, ONIVA02G02140, ONIVA02G02620, ONIVA02G02920, ONIVA02G02930, ONIVA02G03050, ONIVA02G03620, ONIVA02G03830, ONIVA02G03930,
ONIVA02G04050, ONIVA02G04410, ONIVA02G04430, ONIVA02G04540, ONIVA02G05060, ONIVA02G05510, ONIVA02G06040, ONIVA02G06230, ONIVA02G06520, ONIVA02G06610, ONIVA02G06890, ONIVA02G07010, ONIVA02G07100, ONIVA02G07490, ONIVA02G08110, ONIVA02G08240, ONIVA02G09370, ONIVA02G09440, ONIVA02G09940, ONIVA02G10170, ONIVA02G10390, ONIVA02G10540, ONIVA02G10940, ONIVA02G10960, ONIVA02G11200,
ONIVA02G11590, ONIVA02G11770, ONIVA02G12230, ONIVA02G12450, ONIVA02G12590, ONIVA02G12690, ONIVA02G13120, ONIVA02G14250, ONIVA02G16010, ONIVA02G16100, ONIVA02G16200, ONIVA02G16220, ONIVA02G16420, ONIVA02G16460, ONIVA02G16720, ONIVA02G17280, ONIVA02G17350, ONIVA02G17540, ONIVA02G17670, ONIVA02G17850, ONIVA02G18100, ONIVA02G18520, ONIVA02G18650, ONIVA02G18690, ONIVA02G19120,
ONIVA02G19270, ONIVA02G19970, ONIVA02G20570, ONIVA02G20700, ONIVA02G21010, ONIVA02G21020, ONIVA02G21100, ONIVA02G21340, ONIVA02G21370, ONIVA02G21620, ONIVA02G21690, ONIVA02G21770, ONIVA02G22190, ONIVA02G22220, ONIVA02G22280, ONIVA02G22400, ONIVA02G22530, ONIVA02G22930, ONIVA02G22960, ONIVA02G23080, ONIVA02G23770, ONIVA02G23920, ONIVA02G24040, ONIVA02G24220, ONIVA02G24250,
ONIVA02G25230, ONIVA02G25940, ONIVA02G26020, ONIVA02G26720, ONIVA02G26920, ONIVA02G27250, ONIVA02G27860, ONIVA02G28000, ONIVA02G28120, ONIVA02G28130, ONIVA02G28470, ONIVA02G28540, ONIVA02G28740, ONIVA02G28760, ONIVA02G28880, ONIVA02G29410, ONIVA02G29470, ONIVA02G29480, ONIVA02G30010, ONIVA02G30250, ONIVA02G30640, ONIVA02G30780, ONIVA02G30820, ONIVA02G30830, ONIVA02G30980,
ONIVA02G31310, ONIVA02G31390, ONIVA02G31420, ONIVA02G31490, ONIVA02G31580, ONIVA02G31720, ONIVA02G32000, ONIVA02G32090, ONIVA02G33020, ONIVA02G33710, ONIVA02G33970, ONIVA02G34090, ONIVA02G34100, ONIVA02G34110, ONIVA02G34320, ONIVA02G35150, ONIVA02G35320, ONIVA02G35330, ONIVA02G36170, ONIVA02G36390, ONIVA02G36650, ONIVA02G36670, ONIVA02G36680, ONIVA02G37020, ONIVA02G37190,
ONIVA02G37430, ONIVA02G37650, ONIVA02G37660, ONIVA02G37790, ONIVA02G38080, ONIVA02G38380, ONIVA02G38550, ONIVA02G38600, ONIVA02G39040, ONIVA02G39140, ONIVA02G39470, ONIVA02G39540, ONIVA02G39770, ONIVA02G40010, ONIVA02G40020, ONIVA02G40370, ONIVA02G40380, ONIVA02G41250, ONIVA03G00330, ONIVA03G00450, ONIVA03G00770, ONIVA03G00980, ONIVA03G00990, ONIVA03G01040, ONIVA03G01050,
ONIVA03G01340, ONIVA03G01500, ONIVA03G01890, ONIVA03G02440, ONIVA03G02810, ONIVA03G02950, ONIVA03G03030, ONIVA03G03200, ONIVA03G03620, ONIVA03G03920, ONIVA03G03930, ONIVA03G04110, ONIVA03G04570, ONIVA03G04590, ONIVA03G04670, ONIVA03G04830, ONIVA03G05160, ONIVA03G05270, ONIVA03G05320, ONIVA03G05440, ONIVA03G06150, ONIVA03G07020, ONIVA03G07040, ONIVA03G07090, ONIVA03G07140,
ONIVA03G07250, ONIVA03G07430, ONIVA03G07880, ONIVA03G07940, ONIVA03G08650, ONIVA03G09390, ONIVA03G09520, ONIVA03G09740, ONIVA03G09750, ONIVA03G10300, ONIVA03G10310, ONIVA03G10330, ONIVA03G10980, ONIVA03G11010, ONIVA03G11370, ONIVA03G11560, ONIVA03G11570, ONIVA03G11640, ONIVA03G11650, ONIVA03G11710, ONIVA03G11820, ONIVA03G12460, ONIVA03G12570, ONIVA03G12770, ONIVA03G13400,
ONIVA03G13670, ONIVA03G13860, ONIVA03G14150, ONIVA03G14590, ONIVA03G14600, ONIVA03G14630, ONIVA03G14850, ONIVA03G15190, ONIVA03G15700, ONIVA03G15750, ONIVA03G16010, ONIVA03G16110, ONIVA03G16730, ONIVA03G16980, ONIVA03G17220, ONIVA03G17340, ONIVA03G17630, ONIVA03G17690, ONIVA03G17780, ONIVA03G17880, ONIVA03G18020, ONIVA03G18560, ONIVA03G18580, ONIVA03G18650, ONIVA03G19080,
ONIVA03G19130, ONIVA03G19240, ONIVA03G19370, ONIVA03G20020, ONIVA03G20050, ONIVA03G20250, ONIVA03G20710, ONIVA03G20720, ONIVA03G20810, ONIVA03G20930, ONIVA03G21040, ONIVA03G21590, ONIVA03G22090, ONIVA03G22250, ONIVA03G22430, ONIVA03G22550, ONIVA03G22630, ONIVA03G22780, ONIVA03G22930, ONIVA03G23200, ONIVA03G23380, ONIVA03G23930, ONIVA03G24070, ONIVA03G25050, ONIVA03G25060,
ONIVA03G25080, ONIVA03G25220, ONIVA03G25230, ONIVA03G25460, ONIVA03G25650, ONIVA03G25990, ONIVA03G26180, ONIVA03G26430, ONIVA03G27080, ONIVA03G27270, ONIVA03G27300, ONIVA03G27310, ONIVA03G27680, ONIVA03G27990, ONIVA03G28190, ONIVA03G28520, ONIVA03G28550, ONIVA03G28750, ONIVA03G28790, ONIVA03G29090, ONIVA03G29330, ONIVA03G29340, ONIVA03G29560, ONIVA03G29570, ONIVA03G29930,
ONIVA03G30060, ONIVA03G30390, ONIVA03G30450, ONIVA03G30470, ONIVA03G30630, ONIVA03G30740, ONIVA03G30940, ONIVA03G30980, ONIVA03G31190, ONIVA03G31930, ONIVA03G32000, ONIVA03G32480, ONIVA03G32490, ONIVA03G33130, ONIVA03G33240, ONIVA03G33490, ONIVA03G33790, ONIVA03G33810, ONIVA03G33830, ONIVA03G34000, ONIVA03G34030, ONIVA03G34070, ONIVA03G34780, ONIVA03G35080, ONIVA03G35920,
ONIVA03G36180, ONIVA03G36190, ONIVA03G36240, ONIVA03G36250, ONIVA03G36940, ONIVA03G37350, ONIVA03G37380, ONIVA03G37680, ONIVA03G37730, ONIVA03G37740, ONIVA03G38320, ONIVA03G38380, ONIVA03G38690, ONIVA03G38900, ONIVA03G39020, ONIVA03G39310, ONIVA03G39570, ONIVA03G40460, ONIVA03G40550, ONIVA03G40560, ONIVA03G40570, ONIVA03G40580, ONIVA03G40590, ONIVA03G40600, ONIVA03G40930,
ONIVA03G41250, ONIVA03G41530, ONIVA03G41560, ONIVA03G41630, ONIVA03G41690, ONIVA03G41720, ONIVA03G42390, ONIVA03G42760, ONIVA03G43130, ONIVA03G43290, ONIVA03G43320, ONIVA03G43330, ONIVA03G43340, ONIVA03G43580, ONIVA03G43840, ONIVA03G43900, ONIVA04G00040, ONIVA04G00680, ONIVA04G00950, ONIVA04G01110, ONIVA04G01320, ONIVA04G01640, ONIVA04G02900, ONIVA04G03060, ONIVA04G03560,
ONIVA04G03770, ONIVA04G03790, ONIVA04G04580, ONIVA04G05220, ONIVA04G05360, ONIVA04G05400, ONIVA04G05940, ONIVA04G06130, ONIVA04G06160, ONIVA04G06170, ONIVA04G06190, ONIVA04G06360, ONIVA04G06680, ONIVA04G06870, ONIVA04G06930, ONIVA04G07030, ONIVA04G07150, ONIVA04G07510, ONIVA04G08160, ONIVA04G08240, ONIVA04G08450, ONIVA04G08880, ONIVA04G08890, ONIVA04G08950, ONIVA04G09330,
ONIVA04G09580, ONIVA04G09720, ONIVA04G09820, ONIVA04G10080, ONIVA04G10330, ONIVA04G10470, ONIVA04G10800, ONIVA04G10810, ONIVA04G11070, ONIVA04G11170, ONIVA04G11190, ONIVA04G11210, ONIVA04G11270, ONIVA04G12270, ONIVA04G12280, ONIVA04G12550, ONIVA04G12760, ONIVA04G13030, ONIVA04G13720, ONIVA04G14180, ONIVA04G14320, ONIVA04G14430, ONIVA04G14450, ONIVA04G14610, ONIVA04G14790,
ONIVA04G15270, ONIVA04G15440, ONIVA04G15600, ONIVA04G15610, ONIVA04G15690, ONIVA04G15780, ONIVA04G16060, ONIVA04G16720, ONIVA04G16730, ONIVA04G16780, ONIVA04G16880, ONIVA04G16900, ONIVA04G16910, ONIVA04G17080, ONIVA04G17470, ONIVA04G17500, ONIVA04G17560, ONIVA04G17840, ONIVA04G18030, ONIVA04G18190, ONIVA04G18210, ONIVA04G18300, ONIVA04G18320, ONIVA04G18660, ONIVA04G18990,
ONIVA04G19090, ONIVA04G19300, ONIVA04G19380, ONIVA04G19520, ONIVA04G19720, ONIVA04G19880, ONIVA04G20190, ONIVA04G20240, ONIVA04G20250, ONIVA04G20780, ONIVA04G20920, ONIVA04G20940, ONIVA04G21160, ONIVA04G21320, ONIVA04G21400, ONIVA04G21580, ONIVA04G21590, ONIVA04G21610, ONIVA04G21720, ONIVA04G21730, ONIVA04G21980, ONIVA04G21990, ONIVA04G22160, ONIVA04G22520, ONIVA04G22590,
ONIVA04G22670, ONIVA04G22910, ONIVA04G23780, ONIVA04G23790, ONIVA04G23850, ONIVA04G23930, ONIVA04G24030, ONIVA04G24780, ONIVA04G25020, ONIVA04G25250, ONIVA04G25290, ONIVA04G25470, ONIVA04G25490, ONIVA04G26100, ONIVA04G26190, ONIVA04G26490, ONIVA04G26570, ONIVA04G26750, ONIVA04G26760, ONIVA04G27200, ONIVA04G27270, ONIVA04G27550, ONIVA04G27560, ONIVA04G28010, ONIVA04G28020,
ONIVA04G28260, ONIVA04G28310, ONIVA04G28330, ONIVA04G28370, ONIVA04G28480, ONIVA04G28530, ONIVA05G00750, ONIVA05G01040, ONIVA05G01260, ONIVA05G01330, ONIVA05G01390, ONIVA05G01500, ONIVA05G01790, ONIVA05G01950, ONIVA05G01980, ONIVA05G02420, ONIVA05G02710, ONIVA05G02870, ONIVA05G03180, ONIVA05G03190, ONIVA05G03300, ONIVA05G03430, ONIVA05G03440, ONIVA05G03590, ONIVA05G03720,
ONIVA05G03990, ONIVA05G04120, ONIVA05G04280, ONIVA05G04310, ONIVA05G04420, ONIVA05G04440, ONIVA05G04720, ONIVA05G04800, ONIVA05G04910, ONIVA05G05260, ONIVA05G05310, ONIVA05G05320, ONIVA05G05550, ONIVA05G06420, ONIVA05G06640, ONIVA05G06690, ONIVA05G07350, ONIVA05G07410, ONIVA05G07420, ONIVA05G07440, ONIVA05G07460, ONIVA05G07660, ONIVA05G07780, ONIVA05G07790, ONIVA05G07860,
ONIVA05G07980, ONIVA05G08330, ONIVA05G08480, ONIVA05G09560, ONIVA05G09750, ONIVA05G10040, ONIVA05G10210, ONIVA05G10380, ONIVA05G10720, ONIVA05G11000, ONIVA05G11010, ONIVA05G11370, ONIVA05G11960, ONIVA05G12260, ONIVA05G12540, ONIVA05G12570, ONIVA05G12650, ONIVA05G12750, ONIVA05G13050, ONIVA05G13060, ONIVA05G13070, ONIVA05G13080, ONIVA05G13200, ONIVA05G13270, ONIVA05G13330,
ONIVA05G13720, ONIVA05G13860, ONIVA05G14350, ONIVA05G14370, ONIVA05G14510, ONIVA05G14960, ONIVA05G15410, ONIVA05G15470, ONIVA05G15580, ONIVA05G15910, ONIVA05G16370, ONIVA05G17070, ONIVA05G17800, ONIVA05G17840, ONIVA05G17850, ONIVA05G17890, ONIVA05G18050, ONIVA05G18080, ONIVA05G18290, ONIVA05G19170, ONIVA05G19180, ONIVA05G19720, ONIVA05G20320, ONIVA05G20710, ONIVA05G20790,
ONIVA05G20870, ONIVA05G20880, ONIVA05G20910, ONIVA05G21150, ONIVA05G21160, ONIVA05G21770, ONIVA05G22040, ONIVA05G22340, ONIVA05G22450, ONIVA05G22760, ONIVA05G22830, ONIVA05G22850, ONIVA05G23210, ONIVA05G23550, ONIVA05G23620, ONIVA05G23690, ONIVA05G24020, ONIVA05G24280, ONIVA05G24390, ONIVA05G24430, ONIVA05G24730, ONIVA05G24740, ONIVA05G25000, ONIVA05G25260, ONIVA05G25460,
ONIVA05G26300, ONIVA05G26340, ONIVA05G26460, ONIVA05G26580, ONIVA05G26660, ONIVA05G26810, ONIVA05G27050, ONIVA05G27230, ONIVA05G27240, ONIVA05G27280, ONIVA05G27830, ONIVA05G27880, ONIVA05G27910, ONIVA05G28110, ONIVA05G28230, ONIVA05G28470, ONIVA05G28530, ONIVA05G28540, ONIVA05G28690, ONIVA05G28750, ONIVA05G28990, ONIVA05G29630, ONIVA05G29690, ONIVA05G29980, ONIVA05G30130,
ONIVA05G30270, ONIVA06G00070, ONIVA06G00170, ONIVA06G00250, ONIVA06G00520, ONIVA06G01320, ONIVA06G01670, ONIVA06G02230, ONIVA06G02360, ONIVA06G02410, ONIVA06G02760, ONIVA06G02830, ONIVA06G02870, ONIVA06G02880, ONIVA06G02920, ONIVA06G03010, ONIVA06G03460, ONIVA06G03570, ONIVA06G03900, ONIVA06G04170, ONIVA06G04550, ONIVA06G04730, ONIVA06G04860, ONIVA06G05030, ONIVA06G05490,
ONIVA06G05840, ONIVA06G07040, ONIVA06G07130, ONIVA06G07170, ONIVA06G07230, ONIVA06G07440, ONIVA06G07800, ONIVA06G07810, ONIVA06G07850, ONIVA06G07940, ONIVA06G07970, ONIVA06G08010, ONIVA06G08020, ONIVA06G08120, ONIVA06G08260, ONIVA06G08530, ONIVA06G08620, ONIVA06G08670, ONIVA06G08760, ONIVA06G08900, ONIVA06G09190, ONIVA06G09200, ONIVA06G09250, ONIVA06G09260, ONIVA06G09510,
ONIVA06G09740, ONIVA06G10310, ONIVA06G10650, ONIVA06G10920, ONIVA06G11040, ONIVA06G11490, ONIVA06G11510, ONIVA06G11980, ONIVA06G12250, ONIVA06G12260, ONIVA06G12630, ONIVA06G12800, ONIVA06G13040, ONIVA06G13250, ONIVA06G13270, ONIVA06G13770, ONIVA06G14020, ONIVA06G14090, ONIVA06G14740, ONIVA06G14960, ONIVA06G14980, ONIVA06G15180, ONIVA06G15280, ONIVA06G15390, ONIVA06G15410,
ONIVA06G15570, ONIVA06G15640, ONIVA06G15870, ONIVA06G16450, ONIVA06G16630, ONIVA06G17250, ONIVA06G17320, ONIVA06G17410, ONIVA06G17470, ONIVA06G18320, ONIVA06G18570, ONIVA06G18620, ONIVA06G18750, ONIVA06G19000, ONIVA06G19580, ONIVA06G19680, ONIVA06G19800, ONIVA06G19900, ONIVA06G20080, ONIVA06G20730, ONIVA06G20740, ONIVA06G20780, ONIVA06G21300, ONIVA06G21400, ONIVA06G21420,
ONIVA06G21500, ONIVA06G21760, ONIVA06G22020, ONIVA06G22280, ONIVA06G22320, ONIVA06G22380, ONIVA06G22500, ONIVA06G23100, ONIVA06G23280, ONIVA06G23360, ONIVA06G23440, ONIVA06G23580, ONIVA06G23960, ONIVA06G24200, ONIVA06G24300, ONIVA06G24650, ONIVA06G24710, ONIVA06G25140, ONIVA06G25400, ONIVA06G25500, ONIVA06G25830, ONIVA06G25910, ONIVA06G26210, ONIVA06G26710, ONIVA06G26820,
ONIVA06G27250, ONIVA06G27450, ONIVA06G27530, ONIVA06G27540, ONIVA06G27550, ONIVA06G27570, ONIVA06G27670, ONIVA06G28000, ONIVA06G28090, ONIVA06G28210, ONIVA06G28420, ONIVA06G28480, ONIVA06G29800, ONIVA06G29990, ONIVA06G30560, ONIVA06G30670, ONIVA06G30910, ONIVA06G30960, ONIVA06G31070, ONIVA06G31410, ONIVA07G00140, ONIVA07G00620, ONIVA07G00910, ONIVA07G00930, ONIVA07G01190,
ONIVA07G01310, ONIVA07G01400, ONIVA07G01520, ONIVA07G01590, ONIVA07G02050, ONIVA07G02210, ONIVA07G02320, ONIVA07G02430, ONIVA07G02520, ONIVA07G02810, ONIVA07G02870, ONIVA07G03010, ONIVA07G03050, ONIVA07G03060, ONIVA07G03190, ONIVA07G03200, ONIVA07G03220, ONIVA07G03340, ONIVA07G03530, ONIVA07G03560, ONIVA07G03660, ONIVA07G03970, ONIVA07G04320, ONIVA07G04480, ONIVA07G04580,
ONIVA07G04610, ONIVA07G04810, ONIVA07G04940, ONIVA07G05010, ONIVA07G05290, ONIVA07G05400, ONIVA07G05410, ONIVA07G06040, ONIVA07G06050, ONIVA07G06150, ONIVA07G06440, ONIVA07G06500, ONIVA07G06510, ONIVA07G06540, ONIVA07G06550, ONIVA07G06690, ONIVA07G06710, ONIVA07G06790, ONIVA07G06840, ONIVA07G06920, ONIVA07G07020, ONIVA07G07180, ONIVA07G07590, ONIVA07G07830, ONIVA07G07850,
ONIVA07G08140, ONIVA07G08170, ONIVA07G08560, ONIVA07G08800, ONIVA07G09020, ONIVA07G09130, ONIVA07G09180, ONIVA07G09260, ONIVA07G09280, ONIVA07G09330, ONIVA07G09370, ONIVA07G09380, ONIVA07G09430, ONIVA07G09570, ONIVA07G09880, ONIVA07G10080, ONIVA07G10180, ONIVA07G10390, ONIVA07G10590, ONIVA07G10680, ONIVA07G11130, ONIVA07G11160, ONIVA07G11170, ONIVA07G11180, ONIVA07G11370,
ONIVA07G11950, ONIVA07G12030, ONIVA07G12270, ONIVA07G12480, ONIVA07G12560, ONIVA07G12570, ONIVA07G12590, ONIVA07G12650, ONIVA07G12820, ONIVA07G13630, ONIVA07G13650, ONIVA07G13850, ONIVA07G13960, ONIVA07G14400, ONIVA07G14800, ONIVA07G14920, ONIVA07G15430, ONIVA07G15860, ONIVA07G16070, ONIVA07G16680, ONIVA07G16760, ONIVA07G17160, ONIVA07G17210, ONIVA07G18050, ONIVA07G18190,
ONIVA07G18230, ONIVA07G18390, ONIVA07G18550, ONIVA07G18610, ONIVA07G19000, ONIVA07G19030, ONIVA07G19070, ONIVA07G19370, ONIVA07G19410, ONIVA07G19650, ONIVA07G19880, ONIVA07G19900, ONIVA07G20250, ONIVA07G20310, ONIVA07G20740, ONIVA07G20980, ONIVA07G21300, ONIVA07G21660, ONIVA07G22020, ONIVA07G22080, ONIVA07G22120, ONIVA07G22840, ONIVA07G22930, ONIVA07G23010, ONIVA07G23020,
ONIVA07G23060, ONIVA07G23170, ONIVA07G23310, ONIVA07G24020, ONIVA07G24240, ONIVA07G24280, ONIVA07G24340, ONIVA07G24870, ONIVA07G24890, ONIVA07G25620, ONIVA07G25750, ONIVA07G26000, ONIVA07G26040, ONIVA07G26100, ONIVA07G26460, ONIVA07G26470, ONIVA08G01360, ONIVA08G01370, ONIVA08G01540, ONIVA08G01650, ONIVA08G01680, ONIVA08G01820, ONIVA08G01840, ONIVA08G02140, ONIVA08G02510,
ONIVA08G02550, ONIVA08G02640, ONIVA08G02870, ONIVA08G02950, ONIVA08G03000, ONIVA08G03020, ONIVA08G03030, ONIVA08G03180, ONIVA08G03190, ONIVA08G03720, ONIVA08G03760, ONIVA08G03790, ONIVA08G04010, ONIVA08G04990, ONIVA08G05060, ONIVA08G05340, ONIVA08G05680, ONIVA08G05800, ONIVA08G06030, ONIVA08G06100, ONIVA08G06150, ONIVA08G06440, ONIVA08G06810, ONIVA08G07010, ONIVA08G07040,
ONIVA08G07200, ONIVA08G07880, ONIVA08G07990, ONIVA08G08400, ONIVA08G08680, ONIVA08G08840, ONIVA08G09010, ONIVA08G09060, ONIVA08G09110, ONIVA08G09370, ONIVA08G09480, ONIVA08G09490, ONIVA08G09530, ONIVA08G09550, ONIVA08G09950, ONIVA08G10000, ONIVA08G10010, ONIVA08G10210, ONIVA08G10440, ONIVA08G10660, ONIVA08G11180, ONIVA08G11430, ONIVA08G11470, ONIVA08G12020, ONIVA08G12030,
ONIVA08G12080, ONIVA08G12180, ONIVA08G12820, ONIVA08G12900, ONIVA08G13720, ONIVA08G14320, ONIVA08G14390, ONIVA08G14730, ONIVA08G14960, ONIVA08G14970, ONIVA08G14990, ONIVA08G15110, ONIVA08G15490, ONIVA08G15600, ONIVA08G15630, ONIVA08G15830, ONIVA08G16310, ONIVA08G16350, ONIVA08G16360, ONIVA08G16370, ONIVA08G16430, ONIVA08G16530, ONIVA08G16680, ONIVA08G17210, ONIVA08G17400,
ONIVA08G17480, ONIVA08G17580, ONIVA08G17600, ONIVA08G17940, ONIVA08G17990, ONIVA08G18030, ONIVA08G18080, ONIVA08G18210, ONIVA08G18270, ONIVA08G18730, ONIVA08G18780, ONIVA08G19470, ONIVA08G19500, ONIVA08G19600, ONIVA08G19740, ONIVA08G19910, ONIVA08G19930, ONIVA08G20340, ONIVA08G20520, ONIVA08G20600, ONIVA08G20840, ONIVA08G20880, ONIVA08G20960, ONIVA08G21130, ONIVA08G21150,
ONIVA08G21430, ONIVA08G21490, ONIVA08G21500, ONIVA08G22230, ONIVA08G22240, ONIVA08G22380, ONIVA08G22390, ONIVA08G22560, ONIVA08G22630, ONIVA08G23030, ONIVA08G23110, ONIVA08G23210, ONIVA08G23290, ONIVA08G23320, ONIVA08G23450, ONIVA08G23690, ONIVA08G23860, ONIVA08G24340, ONIVA08G24950, ONIVA08G25040, ONIVA08G25100, ONIVA08G25230, ONIVA08G25250, ONIVA08G25310, ONIVA08G25510,
ONIVA08G25840, ONIVA08G25940, ONIVA08G26140, ONIVA08G26320, ONIVA08G26330, ONIVA08G26880, ONIVA09G00070, ONIVA09G00220, ONIVA09G00260, ONIVA09G00360, ONIVA09G00590, ONIVA09G00710, ONIVA09G01380, ONIVA09G01750, ONIVA09G01760, ONIVA09G01930, ONIVA09G02530, ONIVA09G02600, ONIVA09G02720, ONIVA09G02880, ONIVA09G03140, ONIVA09G03790, ONIVA09G04430, ONIVA09G04790, ONIVA09G04910,
ONIVA09G05060, ONIVA09G05840, ONIVA09G06400, ONIVA09G06500, ONIVA09G06640, ONIVA09G07010, ONIVA09G07270, ONIVA09G07470, ONIVA09G07870, ONIVA09G08630, ONIVA09G09260, ONIVA09G09270, ONIVA09G09520, ONIVA09G10170, ONIVA09G10560, ONIVA09G10610, ONIVA09G10680, ONIVA09G10860, ONIVA09G11600, ONIVA09G11650, ONIVA09G11660, ONIVA09G11700, ONIVA09G11800, ONIVA09G11810, ONIVA09G11930,
ONIVA09G12300, ONIVA09G12420, ONIVA09G12510, ONIVA09G12520, ONIVA09G13660, ONIVA09G13730, ONIVA09G13840, ONIVA09G13860, ONIVA09G14040, ONIVA09G14080, ONIVA09G14310, ONIVA09G14360, ONIVA09G14440, ONIVA09G14880, ONIVA09G14890, ONIVA09G15010, ONIVA09G15040, ONIVA09G15090, ONIVA09G15370, ONIVA09G15760, ONIVA09G15900, ONIVA09G16340, ONIVA09G16600, ONIVA09G17070, ONIVA09G17200,
ONIVA09G17220, ONIVA09G17280, ONIVA09G17580, ONIVA09G18190, ONIVA09G18270, ONIVA09G18330, ONIVA09G18660, ONIVA09G18670, ONIVA09G18870, ONIVA09G19010, ONIVA09G19080, ONIVA09G19110, ONIVA09G19160, ONIVA09G19360, ONIVA09G19530, ONIVA09G19540, ONIVA09G19680, ONIVA09G19720, ONIVA09G20030, ONIVA09G20050, ONIVA09G20140, ONIVA09G20250, ONIVA09G20410, ONIVA09G20790, ONIVA10G00120,
ONIVA10G00180, ONIVA10G00300, ONIVA10G00900, ONIVA10G00970, ONIVA10G00980, ONIVA10G01080, ONIVA10G01230, ONIVA10G01270, ONIVA10G01820, ONIVA10G01920, ONIVA10G01970, ONIVA10G01980, ONIVA10G02230, ONIVA10G02580, ONIVA10G02920, ONIVA10G03560, ONIVA10G03840, ONIVA10G04000, ONIVA10G05210, ONIVA10G05550, ONIVA10G05570, ONIVA10G05790, ONIVA10G05800, ONIVA10G05810, ONIVA10G05900,
ONIVA10G06040, ONIVA10G06140, ONIVA10G06610, ONIVA10G06930, ONIVA10G06970, ONIVA10G07040, ONIVA10G07270, ONIVA10G07330, ONIVA10G07540, ONIVA10G07970, ONIVA10G08230, ONIVA10G08390, ONIVA10G08460, ONIVA10G08800, ONIVA10G09000, ONIVA10G09220, ONIVA10G09410, ONIVA10G09460, ONIVA10G09650, ONIVA10G09710, ONIVA10G09750, ONIVA10G09860, ONIVA10G10070, ONIVA10G10610, ONIVA10G10630,
ONIVA10G10750, ONIVA10G11010, ONIVA10G11440, ONIVA10G11570, ONIVA10G11600, ONIVA10G12000, ONIVA10G12180, ONIVA10G12370, ONIVA10G12480, ONIVA10G13000, ONIVA10G13070, ONIVA10G13720, ONIVA10G14330, ONIVA10G15700, ONIVA10G16320, ONIVA10G16800, ONIVA10G16850, ONIVA10G16980, ONIVA10G17470, ONIVA10G17540, ONIVA10G17580, ONIVA10G17940, ONIVA10G18150, ONIVA10G18510, ONIVA10G18820,
ONIVA10G18880, ONIVA10G19190, ONIVA10G19220, ONIVA10G19460, ONIVA10G19610, ONIVA10G19630, ONIVA10G19640, ONIVA10G19860, ONIVA10G19870, ONIVA10G20380, ONIVA10G20410, ONIVA10G20550, ONIVA10G20570, ONIVA10G20740, ONIVA10G20840, ONIVA10G20950, ONIVA10G21060, ONIVA10G21070, ONIVA10G21170, ONIVA10G21310, ONIVA10G21430, ONIVA10G21590, ONIVA10G21600, ONIVA10G21630, ONIVA10G21710,
ONIVA10G21720, ONIVA10G21800, ONIVA10G21920, ONIVA10G21940, ONIVA10G22120, ONIVA10G22130, ONIVA11G00160, ONIVA11G00270, ONIVA11G00320, ONIVA11G00420, ONIVA11G00470, ONIVA11G00480, ONIVA11G00610, ONIVA11G00700, ONIVA11G00750, ONIVA11G01050, ONIVA11G01220, ONIVA11G01410, ONIVA11G01490, ONIVA11G01560, ONIVA11G01610, ONIVA11G01690, ONIVA11G02060, ONIVA11G02140, ONIVA11G02220,
ONIVA11G02600, ONIVA11G02780, ONIVA11G02880, ONIVA11G02970, ONIVA11G03140, ONIVA11G03150, ONIVA11G03280, ONIVA11G03470, ONIVA11G03700, ONIVA11G03720, ONIVA11G03880, ONIVA11G03960, ONIVA11G03980, ONIVA11G04260, ONIVA11G04460, ONIVA11G04720, ONIVA11G04980, ONIVA11G05100, ONIVA11G05360, ONIVA11G05610, ONIVA11G05640, ONIVA11G05950, ONIVA11G05990, ONIVA11G06000, ONIVA11G06280,
ONIVA11G07660, ONIVA11G08030, ONIVA11G08040, ONIVA11G08210, ONIVA11G08300, ONIVA11G08760, ONIVA11G09620, ONIVA11G09630, ONIVA11G10400, ONIVA11G10480, ONIVA11G10580, ONIVA11G10620, ONIVA11G10630, ONIVA11G10990, ONIVA11G11080, ONIVA11G11100, ONIVA11G11610, ONIVA11G11790, ONIVA11G12240, ONIVA11G12340, ONIVA11G12560, ONIVA11G12920, ONIVA11G13000, ONIVA11G13140, ONIVA11G13460,
ONIVA11G13560, ONIVA11G14060, ONIVA11G14250, ONIVA11G14450, ONIVA11G14660, ONIVA11G14680, ONIVA11G14760, ONIVA11G15080, ONIVA11G15330, ONIVA11G15570, ONIVA11G15690, ONIVA11G15740, ONIVA11G15800, ONIVA11G15860, ONIVA11G15920, ONIVA11G16010, ONIVA11G16060, ONIVA11G16180, ONIVA11G16400, ONIVA11G16580, ONIVA11G16990, ONIVA11G17460, ONIVA11G17480, ONIVA11G17850, ONIVA11G17980,
ONIVA11G18080, ONIVA11G18300, ONIVA11G18570, ONIVA11G18620, ONIVA11G18820, ONIVA11G18880, ONIVA11G19120, ONIVA11G19130, ONIVA11G19360, ONIVA11G19610, ONIVA11G19880, ONIVA11G20050, ONIVA11G20320, ONIVA11G20470, ONIVA11G20690, ONIVA11G21360, ONIVA11G21380, ONIVA11G22200, ONIVA11G22630, ONIVA11G22870, ONIVA11G23110, ONIVA11G23160, ONIVA12G00180, ONIVA12G00200, ONIVA12G00240,
ONIVA12G00280, ONIVA12G00350, ONIVA12G00830, ONIVA12G00990, ONIVA12G01170, ONIVA12G01380, ONIVA12G01510, ONIVA12G01670, ONIVA12G01950, ONIVA12G02250, ONIVA12G02260, ONIVA12G02370, ONIVA12G02380, ONIVA12G03150, ONIVA12G03170, ONIVA12G03220, ONIVA12G03470, ONIVA12G03660, ONIVA12G04370, ONIVA12G04430, ONIVA12G04700, ONIVA12G05240, ONIVA12G05280, ONIVA12G05500, ONIVA12G05610,
ONIVA12G05700, ONIVA12G05810, ONIVA12G06040, ONIVA12G06170, ONIVA12G06460, ONIVA12G06470, ONIVA12G06480, ONIVA12G06740, ONIVA12G07610, ONIVA12G07670, ONIVA12G08120, ONIVA12G08220, ONIVA12G09380, ONIVA12G09480, ONIVA12G09900, ONIVA12G09910, ONIVA12G10130, ONIVA12G10420, ONIVA12G10690, ONIVA12G10780, ONIVA12G11250, ONIVA12G11410, ONIVA12G11450, ONIVA12G11490, ONIVA12G11570,
ONIVA12G11980, ONIVA12G12090, ONIVA12G12150, ONIVA12G12600, ONIVA12G12720, ONIVA12G12770, ONIVA12G13510, ONIVA12G13960, ONIVA12G14250, ONIVA12G14320, ONIVA12G14330, ONIVA12G14450, ONIVA12G14670, ONIVA12G14800, ONIVA12G15060, ONIVA12G15120, ONIVA12G15320, ONIVA12G15420, ONIVA12G15430, ONIVA12G15540, ONIVA12G15670, ONIVA12G15790, ONIVA12G15840, ONIVA12G16100, ONIVA12G16600,
ONIVA12G16800, ONIVA12G17010, ONIVA12G17320, ONIVA12G17360, ONIVA12G17500, ONIVA12G17680, ONIVA12G17720, ONIVA12G17830, ONIVA12G17880, ONIVA12G18140, ONIVA12G18490, ONIVA12G18510

Regulon: ONIVA02G02510 targets
